Negative epigenetic regulation of rRNA expression

Organism: Canis familiaris
Source: Reactome R-CFA-5250941; GO: negative regulation of gene expression, epigenetic (GO:0045814)

Inferred computationally, by protein orthology, from the curated human pathway; names of forms and residue numbers follow that pathway's proteins.

Evidence (PubMed): 18616426, 23150253, 23063748

Parent pathway: Epigenetic regulation of gene expression
Contains the pathways:
- NoRC negatively regulates rRNA expression
- SIRT1 negatively regulates rRNA expression

Members (sub-pathways included) (26): A0A8I3NGV0, A0A8I3NWA6, A0A8I3NZV6, A0A8I3Q3X7, H2AC16, H2AC4, H2AC6, H2AJ, H2AX, H2AZ2, H2BC10, H2BC15, H2BC2, H2BC21, H2BC26, H2BC27, H2BC3, H3C4, LOC119867697, LOC119877881, LOC119877882, LOC612779, MBD2, RRP8, SIRT1, SUV39H1